Gluconeogenesis in Tribolium castaneum

Class: Carbohydrate biosynthesis. Proteins placed by automatic annotation (unreviewed entries).

Member: fructose-bisphosphatase (EC 3.1.3.11). Genes: AUGUSTUS-3.0.2_01209 (TcasGA2_TC001209, D6WAS2), AUGUSTUS-3.0.2_33066 (TcasGA2_TC033066, A0A139WI27)
  beta-D-fructose 1,6-bisphosphate + H2O = beta-D-fructose 6-phosphate + phosphate [RHEA:11064]
Member: triose-phosphate isomerase (EC 5.3.1.1). Genes: AUGUSTUS-3.0.2_07346 (TcasGA2_TC007346, D2A042)
  D-glyceraldehyde 3-phosphate = dihydroxyacetone phosphate [RHEA:18585]
Member: pyruvate carboxylase (EC 6.4.1.1). Genes: AUGUSTUS-3.0.2_32730 (TcasGA2_TC032730, A0A139WJ24)
  hydrogencarbonate + pyruvate + ATP = oxaloacetate + ADP + phosphate + H(+) [RHEA:20844]
